MapMan bin: DNA damage response > DNA damage sensing and signalling > ATR pathway > 9-1-1 complex recruiting factor (RAD17)
Species: Physcomitrium patens
Database: MapMan bin assignment (MapMan store resource 542)
Identifier: 14.1.2.2
Parent bin: DNA damage response > DNA damage sensing and signalling > ATR pathway

Genes assigned to this bin (1):
- pp3c8_14180v3.1
